Organism: Novosphingobium resinovorum SA1, genome GCF_001742225.1 (Alphaproteobacteria); 1 of 2 orthologous groups of one pathway present.

- AsnB, Asparagine synthetase B (glutamine-hydrolyzing) (COG0367; EC 6.3.5.4): BES08_RS05095 (WP_008830862.1, 631 aa), BES08_RS06255 (WP_156799783.1, 589 aa), BES08_RS16125 (WP_069708912.1, 655 aa), BES08_RS29330 (WP_069710141.1, 593 aa)
  L-aspartate + L-glutamine + ATP + H2O = L-asparagine + L-glutamate + AMP + diphosphate + H(+)
Not found in this genome: AsnA (COG2502)

Pathway or system: Asparagine biosynthesis.
